Phytoene biosynthesis in Streptomyces boncukensis

Class: Carotenoid biosynthesis. Proteins placed by automatic annotation (unreviewed entries).

Other members. Genes: hpnD (G5C65_08615, A0A6G4WT84)
